Organism: Ichthyophthirius multifiliis. Proteins placed by automatic annotation (unreviewed entries).

Other members. Genes: IMG5_120980 (G0QV26)

Pathway: glycerol degradation via glycerol kinase pathway (polyol metabolism) in Ichthyophthirius multifiliis.
